MapMan bin: Coenzyme metabolism > tetrahydrofolate metabolism > pterin biosynthesis
Species: Vanilla planifolia
Database: MapMan bin assignment (PLAZA 5.0)
Identifier: 7.5.2
Parent bin: Coenzyme metabolism > tetrahydrofolate metabolism
Child terms with annotated genes: Coenzyme metabolism > tetrahydrofolate metabolism > pterin biosynthesis > GTP-cyclohydrolase (GCH1) (2); Coenzyme metabolism > tetrahydrofolate metabolism > pterin biosynthesis > Nudix-type hydrolase (1); Coenzyme metabolism > tetrahydrofolate metabolism > pterin biosynthesis > dihydroneopterin aldolase (1)

Coenzyme metabolism > tetrahydrofolate metabolism > pterin biosynthesis > GTP-cyclohydrolase (GCH1) (2):
HPP92_011785, HPP92_013633

Coenzyme metabolism > tetrahydrofolate metabolism > pterin biosynthesis > Nudix-type hydrolase (1):
- HPP92_021836

Coenzyme metabolism > tetrahydrofolate metabolism > pterin biosynthesis > dihydroneopterin aldolase (1):
- HPP92_016697
